L-tyrosine degradation I

Organism: Oryza nivara
Source: OnivaraCyc enzyme list, placed on PMN pathways by enzyme name (computationally predicted pathway/genome database)

Steps:
1. L-tyrosine + 2-oxoglutarate <=> 3-(4-hydroxyphenyl)pyruvate + L-glutamate (EC 2.6.1.1, 2.6.1.57, 2.6.1.5, 2.6.1.27; TYROSINE-AMINOTRANSFERASE-RXN)
   enzyme: tyrosine aminotransferase, encoded by ONIVA02G14670, ONIVA01G05700
2. 3-(4-hydroxyphenyl)pyruvate + dioxygen => CO2 + homogentisate (EC 1.13.11.27; 4-HYDROXYPHENYLPYRUVATE-DIOXYGENASE-RXN)
   enzyme: 4-hydroxyphenylpyruvate dioxygenase, encoded by ONIVA02G05420
3. dioxygen + homogentisate => H+ + 4-maleyl-acetoacetate (EC 1.13.11.5; HOMOGENTISATE-12-DIOXYGENASE-RXN)
   enzyme: homogentisate oxygenase, encoded by ONIVA06G00150
4. 4-maleyl-acetoacetate => 4-fumaryl-acetoacetate (EC 5.2.1.2; MALEYLACETOACETATE-ISOMERASE-RXN)
   no enzyme is linked to this step in the database
5. 4-fumaryl-acetoacetate + H2O => fumarate + acetoacetate + H+ (EC 3.7.1.2; FUMARYLACETOACETASE-RXN)
   enzyme: fumarylacetoacetate hydrolase, encoded by ONIVA02G08990

Genes (5): ONIVA02G14670, ONIVA01G05700, ONIVA02G05420, ONIVA06G00150, ONIVA02G08990

Identifier: TYRFUMCAT-PWY
Synonyms: tyrosine fumarate catabolism
Pathway class: L-tyrosine Degradation
Evidence in the reference record: computational

Summary (from the reference record of this pathway):
This pathway of L-tyrosine degradation has been characterized in mammals, some bacteria, and the fungi Aspergillus nidulans and Aspergillus fumigatus [PMID 9734339, 7568087, 15262943, 19028908] and reviewed in [PMID 15581571] and [PMID 11567547]. L-Phenylalanine degradation shares this pathway after its initial hydroxylation to L-tyrosine (see MetaCyc pathway L-phenylalanine degradation I (aerobic)). Aspergillus nidulans also degrades phenylacetate via 2-hydroxyphenylacetate to homogentisate using this pathway [PMID 7673153]. The pathway ends in intermediates of central metabolism, as indicated by the pathway links. Deficiencies of enzymes in this pathway have been associated with several human genetic disorders (as indicated in the comments for the individual enzymes in this pathway). Homogentisate is a central intermediate. In addition to being further catabolized, it can also be a biosynthetic precursor for melanins (in [PMID 8071207]), and is used by higher plants in the biosynthesis of plastoquinone and tocopherols (in [PMID 15157070] and reviewed in [PMID 15581571]) (see MetaCyc pathways plastoquinol-9 biosynthesis I and vitamin E biosynthesis (tocopherols)).

This pathway does not occur in Escherichia coli and Salmonella, which cannot utilize L-tyrosine as a carbon and energy source (McFall, E. and Newman E. G. in [Neidhardt87]). The pathway is also lacking in the yeast Saccharomyces cerevisiae which uses a limited number of carbon sources for growth, but can use most amino acids as sole nitrogen source (in [PMID 15933030]) (see MetaCyc pathways L-phenylalanine degradation II (anaerobic) and L-phenylalanine degradation III).

A variation of this pathway has been reported in some Gram positive bacteria that can degrade L-tyrosine via 2,5-dihydroxyphenylacetate (homoprotocatechuate), rather than homogentisate, to pyruvate and succinate [PMID 931949, 20216]. Another variation has been shown in the gram positive bacterium Nocardia sp. 239 which can degrade L-tyrosine to homogentisate via p-hydroxyphenylpyruvate, p-hydroxyphenylacetaldehyde, and p-hydroxyphenylacetate. D- and L-phenylalanine were similarly degraded by this organism via the corresponding non-hydroxylated compounds [deBoer88a]. There is also evidence that the yeast Yarrowia lipolytica can degrade tyrosine to homogentisate through these intermediates [PMID 11472920]. Among the archaea, however, there is little information regarding aromatic amino acid degradation, even in the well studied hyperthermophile Pyrococcus furiosus (in [PMID 15803651]), although a preliminary pathway has been proposed [PMID 8206994].
